A KEGG organism pathway
Organism: Erwinia tasmaniensis (Prokaryotes > Bacteria > Enterobacteria > Erwinia)
Derived from the reference map by orthology, which does not show that the pathway is active here.

Interactions and regulation (reference wiring, genes placed by orthology)
- yfhK activates ETA_10100 [glrR] by phosphorylation.
- luxS is linked to R-THMF (relation type not given).
- expI is linked to expR via N-(3-Oxohexanoyl)-L-homoserine lactone/N-(3-Oxooctanoyl)homoserine lactone.
- expR induces expression of expI and expR.
- expR represses expression of expR and rcsA.
- crp induces expression of zur.

Genes
- luxS (ETA_26610): Autoinducer-2 production protein [K07173; EC 4.4.1.21]
- hfQ (ETA_29670): Host factor-I protein [K03666]
- trpE (ETA_16040): Anthranilate synthase component I [K01657; EC 4.1.3.27]
- trpG (ETA_16030): Putative Anthranilate synthase component II [K01658; EC 4.1.3.27]
- phzI (ETA_20810): Autoinducer synthase [K13061; EC 2.3.1.184]
- aroH (ETA_18260): Phospho-2-dehydro-3-deoxyheptonate aldolase, Trp-sensitive [K01626; EC 2.5.1.54]
- aroG (ETA_22840): 3-deoxy-D-arabinoheptulosonate-7-phosphate synthase [K01626; EC 2.5.1.54]
- aroF (ETA_26490): Phospho-2-dehydro-3-deoxyheptonate aldolase, Tyr-sensitive [K01626; EC 2.5.1.54]
- yfhK (ETA_10080): Putative 2-component sensor protein [K07711; EC 2.7.13.3]
- ETA_10100: Two-component system response regulator [K07715]
- ETA_09500: Flagellar transcriptional activator [K02403]
- flhD (ETA_14580): Flagellar transcriptional activator FlhD [K02403]
- ETA_09510: Flagellum biosynthesis transcription activator [K02402]
- flhC (ETA_14590): Regulator of flagellar biosynthesis FlhC [K02402]
- ETA_23200: Putative transcriptional regulator [K07667]
- sdiA (ETA_20820): Regulatory protein [K07782]
- ETA_11890: Putative transport system periplasmic protein [K02055]
- ETA_31190: ABC transporter, periplasmic binding protein [K02055]
- ETA_11870: Putative ABC transporter permease [K02053]
- ETA_31160: ABC transporter, permease component, putative fragment [K02053]
- ETA_11880: Putative transport system, permease protein [K02054]
- ETA_31170: ABC transporter, permease component, putative fragment [K02054]
- ETA_11920: ATP hydrolase of ABC transporter [K02052]
- ETA_31150: ABC transporter, ATP binding component [K02052]
- livK (ETA_32720): branched-chain amino acid-binding protein [K01999]
- livH (ETA_32710): High-affinity branched-chain amino acid transport system permease protein [K01997]
- livM (ETA_32700): High-affinity branched-chain amino acid transport system permease protein [K01998]
- livG (ETA_32690): High-affinity branched-chain amino acid transport ATP-binding protein [K01995]
- livF (ETA_32680): High-affinity branched-chain amino acid transport ATP-binding protein [K01996]
- expI (ETA_09530): Acylhomoserine lactone synthase [K22956; EC 2.3.1.184]
- expR (ETA_09520): Transcriptional activator protein [K19734]
- rcsA (ETA_20010): Colanic acid capsular biosynthesis activation protein A [K07781]
- fadD (ETA_15330): Long chain fatty acid CoA-ligase [K01897; EC 6.2.1.3]
- crp (ETA_31900): Catabolite gene activator (cAMP receptor protein) [K10914]
- zur (ETA_30990): Zinc uptake regulation protein (Zinc uptake regulator) [K09823]
- ribA (ETA_16170): GTP cyclohydrolase II [K01497; EC 3.5.4.25]
- ribD (ETA_25320): Riboflavin biosynthesis protein RibD [K11752; EC 3.5.4.26, 1.1.1.193]
- ETA_20680: Type I secretion outer membrane protein [K18139]
- nodT (ETA_27710): RND efflux system, outer membrane lipoprotein [K18139]
- ETA_30090: Putative RND efflux system, outer membrane lipoprotein [K18139]
- ETA_15830: Periplasmic oligopeptide-binding protein [K15580]
- oppA (ETA_15840): Periplasmic oligopeptide-binding protein [K15580]
- ETA_16480: Periplasmic murein peptide-binding protein [K15580]
- oppB (ETA_15850): Oligopeptide transport system permease protein [K15581]
- oppC (ETA_15860): Oligopeptide transport system permease protein [K15582]
- oppD (ETA_15870): ATP-binding protein of oligopeptide ABC transport system [K15583]
- oppF (ETA_15880): ATP-binding protein of oligopeptide ABC transport system [K10823]
- ETA_13910: Extracellular solute-binding protein, family 5 [K02035]
- ophA (ETA_23910): ABC-type dipeptide transport system, periplasmic component (OphA), DdpA region [K02035]
- ETA_25730: Putative ABC transporter, substrate binding protein [K02035]
- ETA_25780: ABC transporter, periplasmic oligopeptide-binding protein [K02035]
- ETA_13920: ABC transporter, permease protein [K02033]
- dppB (ETA_23900): ABC-type dipeptide/oligopeptide/nickel transport systems, permease component [K02033]
- ETA_25740: Putative ABC transporter permease protein [K02033]
- ETA_13930: ABC transporter, permease protein [K02034]
- dppC (ETA_23890): ABC-type dipeptide/oligopeptide/nickel transport systems, permease component [K02034]
- yddQ (ETA_25750): Putative ABC transporter permease protein [K02034]
- ETA_13940: ABC transporter, ATP-binding protein [K02031]
- ETA_23880: Putative ATP-binding component of ABC transporter [K02031]
- ETA_25760: Putative oligopeptide ABC transporter, ATPase component [K02031]
- ETA_25770: Dipeptide ABC transporter, ATP binding protein [K02032]
- oxaA (ETA_34560): Inner membrane protein OxaA [K03217]
- secE (ETA_01490): Preprotein translocase, secE subunit [K03073]
- secG (ETA_03440): Protein-export membrane protein SecG (Preprotein translocase band 1 subunit) [K03075]
- secY (ETA_31430): Preprotein translocase SecY subunit [K03076]
- yajC (ETA_25380): Conserved hypothetical protein YajC [K03210]
- secA (ETA_07640): Preprotein translocase secA subunit [K03070; EC 7.4.2.8]
- ftsY (ETA_32770): Cell division protein [K03110]
- secB (ETA_00900): Protein-export protein SecB [K03071]
- ffh (ETA_26580): Signal recognition particle protein (Fifty-four homolog) [K03106; EC 3.6.5.4]

The pathway described above: Quorum sensing - Erwinia tasmaniensis
KEGG pathway eta02024
Class: Cellular Processes > Cellular community - prokaryotes
